# Two-component system - Vibrio owensii
KEGG pathway vow02020
Organism: Vibrio owensii (Prokaryotes > Bacteria > other Gammaproteobacteria > Vibrio)
Genes are placed on KEGG's reference pathway by orthology. The organism may not use every step.
Class: Environmental Information Processing > Signal transduction

Two-component signal transduction systems enable bacteria to sense, respond, and adapt to changes in their environment or in their intracellular state. Each two-component system consists of a sensor protein-histidine kinase (HK) and a response regulator (RR). In the prototypical two-component pathway, the sensor HK phosphorylates its own conserved His residue in response to a signal(s) in the environment. Subsequently, the phosphoryl group of HK is transferred onto a specific Asp residue on the RR. The activated RR can then effect changes in cellular physiology, often by regulating gene expression. Two-component pathways thus often enable cells to sense and respond to stimuli by inducing changes in transcription.

Interactions and regulation (reference wiring, genes placed by orthology)
* Key: -> activation, -| inhibition, => induced expression, =| repressed expression, --- binding, -+- dissociation, ..> indirect effect, -/- lost interaction, ... state change.
* Orthophosphate is linked to A9237_05530 [phoR] (relation type not given)
* A9237_05530 [phoR] -> A9237_05535 [phoB] (phosphorylation)
* A9237_05535 [phoB] => A9237_13270 [ALP]/A9237_19980 [ALP]
* Nitrate/Nitrite is linked to A9237_19220 [narQ] (relation type not given)
* A9237_19220 [narQ] -> A9237_19225 [narP]; A9237_14760 [narL] (phosphorylation)
* A9237_14760 [narL] =| A9237_09470 [frdA]; A9237_09465 [frdB]; A9237_09460 [frdC]; A9237_09455 [frdD]
* Potassium cation is linked to A9237_07455 [envZ] (relation type not given)
* A9237_07455 [envZ] -> A9237_07460 [ompR] (phosphorylation)
* A9237_07460 [ompR] => A9237_25350 [ompF]
* D-Glucose 6-phosphate is linked to A9237_21345 [uhpC] (relation type not given)
* A9237_21345 [uhpC] -> A9237_21340 [uhpB]
* A9237_21340 [uhpB] -> A9237_21335 [uhpA] (phosphorylation)
* A9237_21335 [uhpA] => A9237_21330 [uhpT]
* A9237_18855 [rstB] -> A9237_18860 [rstA] (phosphorylation)
* A9237_09385 [cpxA] -> A9237_09390 [cpxR]/A9237_16775 [cpxR]/A9237_18235 [cpxR] (phosphorylation)
* A9237_09390 [cpxR]/A9237_16775 [cpxR]/A9237_18235 [cpxR] => A9237_06215 [degP]
* A9237_24730 [creC] -> A9237_24735 [creB] (phosphorylation)
* A9237_11110 [csrA] => A9237_11005 [barA]
* A9237_11005 [barA] -> A9237_14540 [uvrY] (phosphorylation)
* Copper is linked to A9237_06425 [cusS] (relation type not given)
* A9237_06425 [cusS] -> A9237_06430 [cusR] (phosphorylation)
* A9237_06430 [cusR] => A9237_23445 [cusC]; A9237_23450 [cusB]; A9237_23455 [cusA]
* Trimethylamine N-oxide is linked to A9237_22415 [torS] (relation type not given)
* A9237_22415 [torS] -> A9237_03165 [torR] (phosphorylation)
* A9237_03165 [torR] => A9237_02135 [torC]; A9237_02130 [torA]; A9237_03170 [torD]
* Ubiquinone/Menaquinone/2-Demethylmenaquinone -| A9237_05950 [arcB]
* A9237_05950 [arcB] -> A9237_05940 [arcA] (phosphorylation)
* A9237_12440 [glnD] -> A9237_12545 [glnB]
* A9237_12545 [glnB] -> A9237_07635 [glnL]
* A9237_07635 [glnL] -> A9237_07640 [glnG] (phosphorylation)
* A9237_07640 [glnG] => A9237_07625 [glnA]
* Nitrogen is linked to A9237_07635 [glnL] (relation type not given)
* Succinate/(S)-Malate/L-Aspartate is linked to A9237_03780 [dctB]/A9237_26035 [dctB] (relation type not given)
* A9237_03780 [dctB]/A9237_26035 [dctB] -> A9237_03785 [dctD]/A9237_16965 [dctD] (phosphorylation)
* A9237_10400 [rpoN] => A9237_11305 [pilA]
* the complex of A9237_12930 [cheA] + A9237_23015 [aer] group (A9237_23015 [aer], A9237_00015 [mcp], A9237_00610 [mcp], A9237_02015 [mcp], A9237_02755 [mcp], A9237_03300 [mcp], A9237_03500 [mcp], A9237_06270 [mcp], A9237_07300 [mcp], A9237_09530 [mcp], A9237_10675 [mcp], A9237_13295 [mcp], A9237_14350 [mcp], A9237_14775 [mcp], A9237_14850 [mcp], A9237_17910 [mcp], A9237_18120 [mcp], A9237_18195 [mcp], A9237_19260 [mcp], A9237_19400 [mcp], A9237_19835 [mcp], A9237_20760 [mcp], A9237_21955 [mcp], A9237_23215 [mcp], A9237_23405 [mcp], A9237_25580 [mcp], A9237_26345 [mcp]) + A9237_12945 [cheW]/A9237_12950 [cheW] -> A9237_12920 [cheY]/A9237_15615 [cheY]; A9237_12935 [cheB]; A9237_04455 [cheV] group (A9237_04455 [cheV], A9237_13890 [cheV], A9237_18695 [cheV], A9237_21945 [cheV]) (phosphorylation)
* A9237_12935 [cheB] -| A9237_23015 [aer] group (demethylation)
* A9237_04450 [cheR] -> A9237_23015 [aer] group (methylation)
* Fe-enterobactin is linked to A9237_22395 [pfeS] (relation type not given)
* A9237_22395 [pfeS] -> A9237_22390 [pfeR] (phosphorylation)
* CAI-1 is linked to A9237_22185 [cqsS] (relation type not given)
* A9237_22185 [cqsS] -> A9237_13580 [luxU] (phosphorylation)
* A9237_13580 [luxU] -> A9237_13575 [luxO] (phosphorylation)
* AI-2 is linked to A9237_19100 [luxP] (relation type not given)
* the complex of A9237_19105 [luxQ] + A9237_19100 [luxP] -> A9237_13580 [luxU] (phosphorylation)
* N-(3-(S)-Hydroxybutyryl)homoserine lactone is linked to A9237_14450 [luxN] (relation type not given)
* A9237_14450 [luxN] -> A9237_13580 [luxU] (phosphorylation)
* Tetrathionate is linked to A9237_01945 [ttrS]/A9237_14070 [ttrS] (relation type not given)
* A9237_01945 [ttrS]/A9237_14070 [ttrS] -> A9237_01940 [ttrR]/A9237_14075 [ttrR] (phosphorylation)
* A9237_01940 [ttrR]/A9237_14075 [ttrR] => A9237_14055 [ttrA]; A9237_14065 [ttrB]; A9237_14060 [ttrC]
* A9237_12805 [flrA] => A9237_12810 [flrB]
* A9237_12810 [flrB] -> A9237_12815 [flrC]/A9237_17670 [flrC] (phosphorylation)
* A9237_10400 [rpoN] => A9237_12810 [flrB]
* Pyruvate -> A9237_05710 [btsS]
* A9237_05710 [btsS] -> A9237_05715 [btsR] (phosphorylation)
* A9237_04465 [flgM]/A9237_17400 [flgM] -| A9237_12915 [fliA]/A9237_17585 [fliA]

Genes
* A9237_05530: PAS domain-containing sensor histidine kinase [K07636; EC 2.7.13.3]
* A9237_05535: DNA-binding response regulator [K07657]
* A9237_13270: alkaline phosphatase [K01077; EC 3.1.3.1]
* A9237_19980: alkaline phosphatase [K01077; EC 3.1.3.1]
* A9237_01600: alkaline phosphatase [K01113; EC 3.1.3.1]
* A9237_05525: phosphate ABC transporter substrate-binding protein [K02040]
* A9237_18125: phosphate ABC transporter substrate-binding protein [K02040]
* A9237_18245: phosphate ABC transporter substrate-binding protein PstS [K02040]
* A9237_19575: phosphate ABC transporter substrate-binding protein [K02040]
* A9237_07345: EamA family transporter [K07790]
* A9237_20430: hypothetical protein [K09474; EC 3.1.3.2]
* A9237_07455: two-component sensor histidine kinase [K07638; EC 2.7.13.3]
* A9237_07460: DNA-binding response regulator [K07659]
* A9237_25350: porin [K09476]
* A9237_09385: two-component system sensor histidine kinase CpxA [K07640; EC 2.7.13.3]
* A9237_09390: DNA-binding response regulator [K07662]
* A9237_16775: DNA-binding response regulator [K07662]
* A9237_18235: ArsR family transcriptional regulator [K07662]
* A9237_18855: two-component sensor histidine kinase [K07639; EC 2.7.13.3]
* A9237_18860: DNA-binding response regulator [K07661]
* A9237_06215: serine endoprotease DegQ [K04771; EC 3.4.21.107]
* A9237_24730: two-component system sensor histidine kinase CreC [K07641; EC 2.7.13.3]
* A9237_24735: two-component system response regulator [K07663]
* A9237_06425: two-component sensor histidine kinase [K07644; EC 2.7.13.3]
* A9237_06430: DNA-binding response regulator [K07665]
* A9237_23445: copper transporter [K07796]
* A9237_23450: efflux transporter periplasmic adaptor subunit [K07798]
* A9237_23455: cation transporter [K07787]
* A9237_04375: flagellin [K02406]
* A9237_04380: flagellin [K02406]
* A9237_04390: flagellin [K02406]
* A9237_12765: flagellin [K02406]
* A9237_12775: flagellin [K02406]
* A9237_12780: flagellin B [K02406]
* A9237_17620: Lateral flagellin [K02406]
* A9237_12915: RNA polymerase sigma factor FliA [K02405]
* A9237_17585: FliA/WhiG family RNA polymerase sigma factor [K02405]
* A9237_04960: flagellar motor protein PomA [K02556]
* A9237_17580: flagellar motor stator protein MotA [K02556]
* A9237_22415: TMAO reductase system sensor histidine kinase/response regulator TorS [K07647; EC 2.7.13.3]
* A9237_03165: two-component system response regulator TorR [K07772]
* A9237_02135: pentaheme c-type cytochrome TorC [K03532]
* A9237_02130: trimethylamine-N-oxide reductase TorA [K07811; EC 1.7.2.3]
* A9237_03170: molecular chaperone TorD [K03533]
* A9237_05950: aerobic respiration two-component sensor histidine kinase ArcB [K07648; EC 2.7.13.3]
* A9237_05940: DNA-binding response regulator [K07773]
* A9237_02485: C4-dicarboxylate ABC transporter permease [K07793]
* A9237_16300: tripartite tricarboxylate transporter TctA [K07793]
* A9237_16305: hypothetical protein [K07794]
* A9237_02475: ABC transporter substrate-binding protein [K07795]
* A9237_16310: transporter [K07795]
* A9237_23040: cytochrome B [K02259; EC 1.17.99.9]
* dnaA (A9237_08360): chromosomal replication initiation protein DnaA [K02313]
* A9237_22395: two-component sensor histidine kinase [K19609; EC 2.7.13.3]
* A9237_22390: DNA-binding response regulator [K19610]
* A9237_18865: citrate lyase ligase [K01910; EC 6.2.1.22]
* A9237_21440: anaerobic C4-dicarboxylate transporter [K07792]
* A9237_01620: NAD-dependent malic enzyme [K00027; EC 1.1.1.38]
* A9237_05710: sensor histidine kinase [K27882; EC 2.7.13.3]
* A9237_05715: DNA-binding response regulator [K27883]
* A9237_22225: MFS transporter [K08177]
* A9237_14760: DNA-binding response regulator [K07684]
* A9237_19220: two-component system sensor histidine kinase NarQ [K07674; EC 2.7.13.3]
* A9237_19225: DNA-binding response regulator [K07685]
* A9237_09470: fumarate reductase (quinol) flavoprotein subunit [K00244; EC 1.3.5.1]
* A9237_09465: succinate dehydrogenase/fumarate reductase iron-sulfur subunit [K00245; EC 1.3.5.1]
* A9237_09460: fumarate reductase subunit C [K00246]
* A9237_09455: fumarate reductase subunit D [K00247]
* A9237_21345: regulatory protein UhpC [K07783]
* A9237_21340: two-component system sensor histidine kinase UhpB [K07675; EC 2.7.13.3]
* A9237_21335: DNA-binding response regulator [K07686]
* A9237_21330: hexose phosphate transporter [K07784]
* A9237_11005: hybrid sensor histidine kinase/response regulator [K07678; EC 2.7.13.3]
* A9237_14540: DNA-binding response regulator [K07689]
* A9237_11110: carbon storage regulator [K03563]
* A9237_21985: histidine kinase [K07679; EC 2.7.13.3]
* A9237_22685: sensor histidine kinase [K07679; EC 2.7.13.3]
* A9237_21960: DNA-binding response regulator [K07688]
* A9237_21975: DNA-binding response regulator [K07688]
* A9237_11805: hypothetical protein [K07346]
* A9237_11800: pilus assembly protein PapC [K07347]
* A9237_17735: fimbrial protein [K07347]
* A9237_26405: hypothetical protein [K07347]
* A9237_11835: pilus assembly protein [K02651]
* A9237_11845: Flp pilus assembly protein CpaB [K02279]
* A9237_11850: pilus assembly protein CpaC [K02280]
* A9237_11860: chromosome partitioning protein ParA [K02282]
* A9237_11865: pilus assembly protein CpaF [K02283; EC 7.4.2.8]
* A9237_11870: type II secretion system protein F [K12510]
* A9237_11875: biotin synthase [K12511]
* A9237_12440: bifunctional uridylyltransferase/uridylyl-removing protein [K00990; EC 2.7.7.59]
* A9237_12545: transcriptional regulator [K04751]
* A9237_07635: two-component system sensor histidine kinase NtrB [K07708; EC 2.7.13.3]
* A9237_07640: nitrogen regulation protein NR(I) [K07712]
* A9237_07625: glutamine synthetase [K01915; EC 6.3.1.2]
* A9237_25200: branched-chain amino acid dehydrogenase [K01034; EC 2.8.3.8, 2.8.3.9]
* A9237_25205: succinyl-CoA--3-ketoacid-CoA transferase [K01035; EC 2.8.3.8, 2.8.3.9]
* A9237_19175: acetyl-CoA acetyltransferase [K00626; EC 2.3.1.9]
* A9237_19660: acetyl-CoA acetyltransferase [K00626; EC 2.3.1.9]
* A9237_25195: acetyl-CoA acetyltransferase [K00626; EC 2.3.1.9]
* A9237_03780: sensor histidine kinase [K10125; EC 2.7.13.3]
* A9237_26035: histidine kinase [K10125; EC 2.7.13.3]
* A9237_03785: DNA-binding response regulator [K10126]
* A9237_16965: DNA-binding response regulator [K10126]
* A9237_10400: RNA polymerase factor sigma-54 [K03092]
* A9237_11305: prepilin-type cleavage/methylation domain-containing protein [K02650]
* A9237_04450: chemotaxis protein CheR [K00575; EC 2.1.1.80]
* A9237_00015: methyl-accepting chemotaxis protein [K03406]
* A9237_00610: methyl-accepting chemotaxis protein [K03406]
* A9237_02015: methyl-accepting chemotaxis protein [K03406]
* A9237_02755: methyl-accepting chemotaxis protein [K03406]
* A9237_03300: methyl-accepting chemotaxis protein [K03406]
* A9237_03500: methyl-accepting chemotaxis protein [K03406]
* A9237_06270: methyl-accepting chemotaxis protein [K03406]
* A9237_07300: chemotaxis protein [K03406]
* A9237_09530: methyl-accepting chemotaxis protein [K03406]
* A9237_10675: chemotaxis protein [K03406]
* A9237_13295: methyl-accepting chemotaxis protein [K03406]
* A9237_14350: methyl-accepting chemotaxis protein [K03406]
* A9237_14775: methyl-accepting chemotaxis protein [K03406]
* A9237_14850: methyl-accepting chemotaxis protein [K03406]
* A9237_17910: methyl-accepting chemotaxis protein [K03406]
* A9237_18120: methyl-accepting chemotaxis protein [K03406]
* A9237_18195: methyl-accepting chemotaxis protein [K03406]
* A9237_19260: methyl-accepting chemotaxis protein [K03406]
* A9237_19400: methyl-accepting chemotaxis protein [K03406]
* A9237_19835: hypothetical protein [K03406]
* A9237_20760: methyl-accepting chemotaxis protein [K03406]
* A9237_21955: chemotaxis protein [K03406]
* A9237_23215: chemotaxis protein [K03406]
* A9237_23405: methyl-accepting chemotaxis protein [K03406]
* A9237_25580: chemotaxis protein [K03406]
* A9237_26345: chemotaxis protein [K03406]
* A9237_23015: hypothetical protein [K03776]
* A9237_12945: chemotaxis protein CheW [K03408]
* A9237_12950: chemotaxis protein CheW [K03408]
* A9237_12930: chemotaxis protein CheA [K03407; EC 2.7.13.3]
* A9237_12920: chemotaxis protein CheY [K03413]
* A9237_15615: response regulator [K03413]
* A9237_12935: chemotaxis response regulator protein-glutamate methylesterase [K03412; EC 3.1.1.61, 3.5.1.44]
* A9237_04455: chemotaxis protein CheW [K03415]
* A9237_13890: chemotaxis protein CheW [K03415]
* A9237_18695: chemotaxis protein CheW [K03415]
* A9237_21945: chemotaxis protein CheV [K03415]
* A9237_19100: ABC transporter substrate-binding protein [K10910]
* A9237_19105: ATPase [K10909; EC 2.7.13.3, 3.1.3.-]
* A9237_22185: two-component system sensor histidine kinase/response regulator [K10916; EC 2.7.13.3, 3.1.3.-]
* A9237_14450: hybrid sensor histidine kinase/response regulator [K15850; EC 2.7.13.3, 3.1.3.-]
* A9237_13580: phosphorelay protein LuxU [K10911]
* A9237_13575: sigma-54-dependent Fis family transcriptional regulator [K10912]
* A9237_11350: LuxR family transcriptional regulator [K10913]
* A9237_03805: C4-dicarboxylate ABC transporter [K11688]
* A9237_14740: ABC transporter substrate-binding protein [K11688]
* A9237_15555: C4-dicarboxylate ABC transporter substrate-binding protein [K11688]
* A9237_25870: hypothetical protein [K11688]
* A9237_03800: C4-dicarboxylate ABC transporter permease [K11689]
* A9237_14745: C4-dicarboxylate ABC transporter [K11689]
* A9237_15550: C4-dicarboxylate ABC transporter permease [K11689]
* A9237_25875: C4-dicarboxylate ABC transporter permease [K11689]
* A9237_03795: C4-dicarboxylate ABC transporter permease [K11690]
* A9237_14750: C4-dicarboxylate ABC transporter [K11690]
* A9237_15545: C4-dicarboxylate ABC transporter permease [K11690]
* A9237_25880: hypothetical protein [K11690]
* A9237_01945: sensor histidine kinase [K13040; EC 2.7.13.3]
* A9237_14070: sensor histidine kinase [K13040; EC 2.7.13.3]
* A9237_01940: DNA-binding response regulator [K13041]
* A9237_14075: DNA-binding response regulator [K13041]
* A9237_14055: tetrathionate reductase subunit A [K08357]
* A9237_14065: 4Fe-4S ferredoxin [K08358]
* A9237_14060: tetrathionate reductase [K08359]
* A9237_12805: sigma-54-dependent Fis family transcriptional regulator [K10941]
* A9237_12810: PAS domain-containing sensor histidine kinase [K10942; EC 2.7.13.3]
* A9237_12815: sigma-54-dependent Fis family transcriptional regulator [K10943]
* A9237_17670: sigma-54-dependent Fis family transcriptional regulator [K10943]
* A9237_19375: two-component system response regulator [K19691; EC 2.7.13.3]
* A9237_09755: transcriptional regulator Crp [K10914]
* A9237_18190: cyclic nucleotide-binding protein [K10914]
* A9237_10740: glutaminase [K01425; EC 3.5.1.2]
* A9237_06185: ubiquinol-cytochrome c reductase iron-sulfur subunit [K00411; EC 7.1.1.8]
* A9237_06180: cytochrome b [K00412]
* A9237_06175: cytochrome c1 [K00413]
* A9237_00345: cytochrome c oxidase, cbb3-type subunit I [K00404; EC 7.1.1.9]
* A9237_19615: cytochrome-c oxidase, cbb3-type subunit I [K00404; EC 7.1.1.9]
* A9237_00350: cytochrome-c oxidase, cbb3-type subunit II [K00405]
* A9237_19610: cytochrome oxidase [K00405]
* A9237_00355: cytochrome-c oxidase [K00407]
* A9237_00360: cytochrome-c oxidase, cbb3-type subunit III [K00406]
* A9237_03060: cytochrome d terminal oxidase subunit 1 [K00425; EC 7.1.1.7]
* A9237_20255: cytochrome ubiquinol oxidase subunit I [K00425; EC 7.1.1.7]
* A9237_24650: cytochrome d terminal oxidase subunit 1 [K00425; EC 7.1.1.7]
* A9237_03055: cytochrome d ubiquinol oxidase subunit II [K00426; EC 7.1.1.7]
* A9237_20250: cytochrome BD ubiquinol oxidase subunit II [K00426; EC 7.1.1.7]
* A9237_24655: cytochrome d ubiquinol oxidase subunit II [K00426; EC 7.1.1.7]
* A9237_03050: cyd operon protein YbgT [K00424; EC 7.1.1.7]
* A9237_24660: cyd operon protein YbgT [K00424; EC 7.1.1.7]
* A9237_06255: outer membrane channel protein TolC [K12340]
* A9237_14205: hypothetical protein [K12340]
* A9237_16200: hypothetical protein [K12340]
* A9237_19370: ABC transporter permease [K12340]
* A9237_24965: sugar transporter [K01991]
* A9237_13755: protein-tyrosine-phosphatase [K25307; EC 3.1.3.48]
* A9237_24970: phosphotyrosine protein phosphatase [K25307; EC 3.1.3.48]
* A9237_24975: tyrosine-protein kinase [K16692; EC 2.7.10.3]
* A9237_07095: UDP-N-acetylglucosamine 2-epimerase (non-hydrolyzing) [K01791; EC 5.1.3.14]
* A9237_07090: UDP-N-acetyl-D-mannosamine dehydrogenase [K02472; EC 1.1.1.336]
* A9237_04465: flagellar biosynthesis anti-sigma factor FlgM [K02398]
* A9237_17400: flagellar biosynthesis anti-sigma factor FlgM [K02398]
